MapMan bin: Cell wall organisation > cutin and suberin > cuticular lipid formation > monoacylglyceryl ester monomer biosynthesis
Species: Eragrostis curvula
Database: MapMan bin assignment (PLAZA 5.0)
Identifier: 21.9.1.5
Parent bin: Cell wall organisation > cutin and suberin > cuticular lipid formation
Child terms with annotated genes: Cell wall organisation > cutin and suberin > cuticular lipid formation > monoacylglyceryl ester monomer biosynthesis > cutin sn-glycerol-3-phosphate acyltransferase (1)

Cell wall organisation > cutin and suberin > cuticular lipid formation > monoacylglyceryl ester monomer biosynthesis > cutin sn-glycerol-3-phosphate acyltransferase (1):
EJB05_18394
